A KEGG organism pathway
Organism: Pandoraea thiooxydans (Prokaryotes > Bacteria > Betaproteobacteria > Pandoraea)
Projected from a reference pathway through KEGG orthologs, so not all of it need apply to this organism.

Reaction sequence 1
1. Acetyl-CoA + Oxaloacetate <=> Citrate. Citrate + CoA <=> Acetyl-CoA + H2O + Oxaloacetate (R00351, EC 2.3.3.1, 2.3.3.5). Catalysed by citrate synthase: ABW99_10150; 2-methylcitrate synthase: ABW99_02145.
2. Citrate <=> Isocitrate. Citrate <=> cis-Aconitate + H2O (R01325, EC 4.2.1.3). Catalysed by aconitate hydratase A / 2-methylisocitrate dehydratase: ABW99_10195. Then: Isocitrate <=> cis-Aconitate + H2O (R01900, EC 4.2.1.3). Catalysed by aconitate hydratase A / 2-methylisocitrate dehydratase: ABW99_10195. Alternatively: Citrate <=> Isocitrate (R01324, EC 4.2.1.3). Catalysed by aconitate hydratase A / 2-methylisocitrate dehydratase: ABW99_10195.
3. Isocitrate => 2-Oxoglutarate. Isocitrate + NADP+ <=> Oxalosuccinate + NADPH + H+ (R01899, EC 1.1.1.42). Catalysed by isocitrate dehydrogenase: ABW99_15805, ABW99_19640. Then: Oxalosuccinate <=> 2-Oxoglutarate + CO2 (R00268, EC 1.1.1.42). Catalysed by isocitrate dehydrogenase: ABW99_15805, ABW99_19640. Alternatively: Isocitrate + NADP+ <=> 2-Oxoglutarate + CO2 + NADPH + H+ (R00267, EC 1.1.1.42). Catalysed by isocitrate dehydrogenase: ABW99_15805, ABW99_19640.
4. 2-Oxoglutarate + Enzyme N6-(lipoyl)lysine => [Dihydrolipoyllysine-residue succinyltransferase] S-succinyldihydrolipoyllysine. 2-Oxoglutarate + Thiamin diphosphate <=> 3-Carboxy-1-hydroxypropyl-ThPP + CO2 (R00621, EC 1.2.4.2). Catalysed by 2-oxoglutarate dehydrogenase E1 component: ABW99_03570, ABW99_05655. Then: 3-Carboxy-1-hydroxypropyl-ThPP + Enzyme N6-(lipoyl)lysine <=> [Dihydrolipoyllysine-residue succinyltransferase] S-succinyldihydrolipoyllysine + Thiamin diphosphate (R03316, EC 1.2.4.2). Catalysed by 2-oxoglutarate dehydrogenase E1 component: ABW99_03570, ABW99_05655. Alternatively: 2-Oxoglutarate + Enzyme N6-(lipoyl)lysine <=> [Dihydrolipoyllysine-residue succinyltransferase] S-succinyldihydrolipoyllysine + CO2 (R01700, EC 1.2.4.2). Catalysed by 2-oxoglutarate dehydrogenase E1 component: ABW99_03570, ABW99_05655.
5. [Dihydrolipoyllysine-residue succinyltransferase] S-succinyldihydrolipoyllysine <=> Succinyl-CoA + Enzyme N6-(dihydrolipoyl)lysine. Succinyl-CoA + Enzyme N6-(dihydrolipoyl)lysine <=> CoA + [Dihydrolipoyllysine-residue succinyltransferase] S-succinyldihydrolipoyllysine (R02570, EC 2.3.1.61). Catalysed by 2-oxoglutarate dehydrogenase E2 component (dihydrolipoamide succinyltransferase): ABW99_03575.
6. Enzyme N6-(dihydrolipoyl)lysine <=> Enzyme N6-(lipoyl)lysine. Enzyme N6-(dihydrolipoyl)lysine + NAD+ <=> Enzyme N6-(lipoyl)lysine + NADH + H+ (R07618, EC 1.8.1.4). Catalysed by dihydrolipoyl dehydrogenase: ABW99_03445, ABW99_03580, ABW99_03930.
7. Succinyl-CoA <=> Succinate. ATP + Succinate + CoA <=> ADP + Orthophosphate + Succinyl-CoA (R00405, EC 6.2.1.5). Catalysed by succinyl-CoA synthetase alpha subunit: ABW99_13275; succinyl-CoA synthetase beta subunit: ABW99_13280.
8. Succinate <=> Fumarate. Quinone + Succinate <=> Hydroquinone + Fumarate (R02164, EC 1.3.5.1). Catalysed by succinate dehydrogenase flavoprotein subunit: ABW99_10165; succinate dehydrogenase iron-sulfur subunit: ABW99_04650, ABW99_10160; succinate dehydrogenase cytochrome b subunit: ABW99_10175; succinate dehydrogenase membrane anchor subunit: ABW99_10170; succinate dehydrogenase flavoprotein subunit: ABW99_10945; succinate dehydrogenase iron-sulfur subunit: ABW99_10905; succinate dehydrogenase subunit C: ABW99_10910; succinate dehydrogenase subunit D: ABW99_10915.
9. Fumarate <=> (S)-Malate. (S)-Malate <=> Fumarate + H2O (R01082, EC 4.2.1.2). Catalysed by fumarate hydratase, class I: ABW99_00330; fumarate hydratase subunit alpha: ABW99_10935; fumarate hydratase, class II: ABW99_17070.
10. (S)-Malate <=> Oxaloacetate. (S)-Malate + NAD+ <=> Oxaloacetate + NADH + H+ (R00342, EC 1.1.1.37). Catalysed by malate dehydrogenase: ABW99_10185.

Reaction sequence 2
1. Pyruvate + Thiamin diphosphate => 2-(alpha-Hydroxyethyl)thiamine diphosphate. Pyruvate + Thiamin diphosphate <=> 2-(alpha-Hydroxyethyl)thiamine diphosphate + CO2 (R00014, EC 1.2.4.1). Catalysed by pyruvate dehydrogenase E1 component: ABW99_03430, ABW99_11195.
2. 2-(alpha-Hydroxyethyl)thiamine diphosphate + Enzyme N6-(lipoyl)lysine <=> [Dihydrolipoyllysine-residue acetyltransferase] S-acetyldihydrolipoyllysine + Thiamin diphosphate (R03270, EC 1.2.4.1). Catalysed by pyruvate dehydrogenase E1 component: ABW99_03430, ABW99_11195.
3. [Dihydrolipoyllysine-residue acetyltransferase] S-acetyldihydrolipoyllysine <=> Acetyl-CoA + Enzyme N6-(dihydrolipoyl)lysine. Acetyl-CoA + Enzyme N6-(dihydrolipoyl)lysine <=> CoA + [Dihydrolipoyllysine-residue acetyltransferase] S-acetyldihydrolipoyllysine (R02569, EC 2.3.1.12). Catalysed by pyruvate dehydrogenase E2 component (dihydrolipoyllysine-residue acetyltransferase): ABW99_03435.
  Alternative to steps 1-3: Pyruvate => Acetyl-CoA. Pyruvate + CoA + NAD+ <=> Acetyl-CoA + CO2 + NADH + H+ (R00209, EC 1.2.1.104). Catalysed by pyruvate dehydrogenase E1 component: ABW99_03430, ABW99_11195; dihydrolipoyl dehydrogenase: ABW99_03445, ABW99_03580, ABW99_03930; pyruvate dehydrogenase E2 component (dihydrolipoyllysine-residue acetyltransferase): ABW99_03435.
4. Enzyme N6-(dihydrolipoyl)lysine <=> Enzyme N6-(lipoyl)lysine. Reaction R07618 (ABW99_03445, ABW99_03580, ABW99_03930), as in step 6 of reaction sequence 1.

Further reactions
  Oxaloacetate => Phosphoenolpyruvate. GTP + Oxaloacetate <=> GDP + Phosphoenolpyruvate + CO2 (R00431, EC 4.1.1.32). Catalysed by phosphoenolpyruvate carboxykinase (GTP): ABW99_16440.
  Oxaloacetate => Phosphoenolpyruvate. ITP + Oxaloacetate <=> IDP + Phosphoenolpyruvate + CO2 (R00726, EC 4.1.1.32). Catalysed by phosphoenolpyruvate carboxykinase (GTP): ABW99_16440.

The pathway described above: Citrate cycle (TCA cycle) - Pandoraea thiooxydans
KEGG pathway ptx00020
Class: Metabolism > Carbohydrate metabolism

Modules complete in this genome
  Citrate cycle, first carbon oxidation, oxaloacetate => 2-oxoglutarate (M00010)
  Citrate cycle, second carbon oxidation, 2-oxoglutarate => oxaloacetate (M00011)
  Gluconeogenesis, oxaloacetate => fructose-6P (M00003)
  Citrate cycle (TCA cycle, Krebs cycle) (M00009)
  Pyruvate oxidation, pyruvate => acetyl-CoA (M00307)
  Methylcitrate cycle (M00982)
